# Clade-specific metabolism > Brassicaceae > glucosinolate degradation > nitrilase

Organism: Fragaria vesca
Source: MapMan bin assignment (PLAZA 5.0)

Genes assigned to this bin (1):
- FvH4_3g25810

Identifier: 30.1.2.5
Parent bin: Clade-specific metabolism > Brassicaceae > glucosinolate degradation
